Menaquinone biosynthesis in Gordonia malaquae NBRC 108250

Class: Quinol/quinone metabolism. Proteins placed by automatic annotation (unreviewed entries).

Sub-pathway: menaquinol from 1,4-dihydroxy-2-naphthoate
Step 1 of 2: 1,4-dihydroxy-2-naphthoate polyprenyltransferase (EC 2.5.1.74). Genes: menA (GM1_007_01470, M3VAV1)
  an all-trans-polyprenyl diphosphate + 1,4-dihydroxy-2-naphthoate + H(+) = a 2-demethylmenaquinol + CO2 + diphosphate [RHEA:26478]
Step 2 of 2: demethylmenaquinone methyltransferase (EC 2.1.1.163). Genes: menG (GM1_007_01630, M3VEF0)
  a 2-demethylmenaquinol + S-adenosyl-L-methionine = a menaquinol + S-adenosyl-L-homocysteine + H(+) [RHEA:42640]

Not placed at a step:
Member: o-succinylbenzoate synthase (EC 4.2.1.113). Genes: menC (GM1_002_02000, M3USK1)
  (1R,6R)-6-hydroxy-2-succinyl-cyclohexa-2,4-diene-1-carboxylate = 2-succinylbenzoate + H2O [RHEA:10196]
Member: 2-succinyl-5-enolpyruvyl-6-hydroxy-3-cyclohexene-1-carboxylic-acid synthase (EC 2.2.1.9). Genes: menD (GM1_007_01610, M3UUR6)
  isochorismate + 2-oxoglutarate + H(+) = 5-enolpyruvoyl-6-hydroxy-2-succinyl-cyclohex-3-ene-1-carboxylate + CO2 [RHEA:25593]
Member: 1,4-dihydroxy-2-naphthoyl-CoA synthase (EC 4.1.3.36). Genes: menB (GM1_007_01550, M3TCR6)
  2-succinylbenzoyl-CoA + H(+) = 1,4-dihydroxy-2-naphthoyl-CoA + H2O [RHEA:26562]
